Hippo signaling pathway - multiple species - Girardinichthys multiradiatus (darkedged splitfin)
KEGG pathway gmu04392
Organism: Girardinichthys multiradiatus (darkedged splitfin) (Eukaryotes > Animals > Fishes > other Teleostei)
Projected from a reference pathway through KEGG orthologs, so not all of it need apply to this organism.
Class: Environmental Information Processing > Signal transduction

[Interactions and regulation (reference wiring, genes placed by orthology)]
  dchs2/dchs1b/124884088 [DCHS1_2] indirectly activates the complex of wwc1 + nf2b/nf2a + frmd6/zgc:172136/124875342 [FRMD1].
  rassf1/124857553 [RASSF1] activates stk3.
  stk3 activates lats2/lats1 and mob1bb/mob1a by phosphorylation.
  lats2/lats1 inhibits yap1/124876822 [YAP1] by phosphorylation.
  rassf6 inhibits stk3.
  csnk1e/124862540 [CSNK1E]/124864241 [CSNK1E] indirectly activates the complex of wwc1 + nf2b/nf2a + frmd6/zgc:172136/124875342 [FRMD1].
  wwc1 indirectly activates the complex of sav1 + stk3.
  rassf4a/rassf2b inhibits stk3.
  limd1a/ajuba/124867016 [AJUBA] inhibits sav1 and lats2/lats1.
  yap1/124876822 [YAP1] binds tead3a group (tead3a, tead1b, tead1a, 124856852 [TEAD], 124859566 [TEAD]).
  dchs2/dchs1b/124884088 [DCHS1_2] indirectly activates the complex of wwc1 + nf2b/nf2a.
  csnk1e/124862540 [CSNK1E]/124864241 [CSNK1E] indirectly activates the complex of wwc1 + nf2b/nf2a.
  wwc1 indirectly activates the complex of sav1 + stk3.
  lats2/lats1 inhibits yap1/124876822 [YAP1].

[Genes]
  stk3 (124878985): serine/threonine-protein kinase 3 [K04412]
  mob1bb (124872580): MOB kinase activator 1 [K06685]
  mob1a (124878392): MOB kinase activator 1 [K06685]
  lats2 (124871085): serine/threonine-protein kinase LATS2 [K08791; EC 2.7.11.1]
  lats1 (124881910): serine/threonine-protein kinase LATS1 [K08791; EC 2.7.11.1]
  124862540: casein kinase I-like [K08960; EC 2.7.11.1]
  124864241: casein kinase I [K08960; EC 2.7.11.1]
  csnk1e (124875622): casein kinase I [K08960; EC 2.7.11.1]
  124856852: transcriptional enhancer factor [K09448]
  124859566: transcriptional enhancer factor [K09448]
  tead3a (124865667): transcriptional enhancer factor [K09448]
  tead1b (124866965): transcriptional enhancer factor [K09448]
  tead1a (124883328): transcriptional enhancer factor [K09448]
  rassf1 (124856434): Ras association domain-containing protein 1 [K09850]
  124857553: Ras association domain-containing protein 1 [K09850]
  rassf4a (124859547): Ras association domain-containing protein 2/4 [K09851]
  rassf2b (124877974): Ras association domain-containing protein 2/4 [K09851]
  rassf6 (124873154): Ras association domain-containing protein 6 [K09854]
  dchs2 (124868918): protocadherin-16/23 [K16507]
  dchs1b (124876196): protocadherin-16/23 [K16507]
  124884088: protocadherin-16/23 [K16507]
  limd1a (124865990): LIM domain-containing protein [K16682]
  124867016: LIM domain-containing protein [K16682]
  ajuba (124881217): LIM domain-containing protein [K16682]
  nf2b (124876410): merlin [K16684]
  nf2a (124878082): merlin [K16684]
  wwc1 (124875905): protein KIBRA [K16685]
  sav1 (124855371): scaffold protein salvador [K16686]
  124876822: transcriptional coactivator YAP1 [K16687]
  yap1 (124884216): transcriptional coactivator YAP1 [K16687]
  zgc:172136 (124859585): FERM domain-containing protein 1 [K16821]
  124875342: FERM domain-containing protein 1 [K16821]
  frmd6 (124855450): FERM domain-containing protein 6 [K16822]
